# NP+001264083
Organism: Rattus norvegicus (translated from human by orthology)
Identifier: NP_001264083

Regulation collected from pathway and interaction resources:
Phosphorylation at Thr840 by Cdk1 [HPRD, PhosphoSite, phosphoELM]
Phosphorylation at Ser1070 by Mapk3 [PhosphoSite]; Mapk1 [PhosphoSite]
Phosphorylation at Ser1286 by Mtor [HPRD, PhosphoSite, phosphoELM]